One subsystem of AGORA2 Aeromonas caviae FDAARGOS 72, a genome-scale metabolic model of Aeromonas caviae FDAARGOS 72, version 2.01: 12 reactions and 13 genes.

- D-ribulose 5-phosphate(2-) -> 3,4-dihydroxy-2-butanone 4-phosphate + Formate + H+ in the cytosol. 3,4-Dihydroxy-2-butanone-4-phosphate synthase (EC 4.1.99.12), encoded by (Aeromonas_caviae_FDAARGOS_72__.RAST.CDS.835 or Aeromonas_caviae_FDAARGOS_72__.RAST.CDS.3643) and (Aeromonas_caviae_FDAARGOS_72__.RAST.CDS.3643 or Aeromonas_caviae_FDAARGOS_72__.RAST.CDS.1471).
- 4-(1-D-Ribitylamino)-5-aminouracil + 3,4-dihydroxy-2-butanone 4-phosphate -> 6,7-Dimethyl-8-(1-D-ribityl)lumazine + 2 H2O + phosphate in the cytosol. riboflavin synthase (EC 2.5.1.9), encoded by Aeromonas_caviae_FDAARGOS_72__.RAST.CDS.3644.
- 2 6,7-Dimethyl-8-(1-D-ribityl)lumazine -> 4-(1-D-Ribitylamino)-5-aminouracil + Riboflavin in the cytosol. riboflavin synthase (EC 2.5.1.9), encoded by Aeromonas_caviae_FDAARGOS_72__.RAST.CDS.3642 or Aeromonas_caviae_FDAARGOS_72__.RAST.CDS.462.
- ATP + Riboflavin -> ADP + FMN + H+ in the cytosol. Riboflavin Kinase (EC 2.7.1.26), encoded by Aeromonas_caviae_FDAARGOS_72__.RAST.CDS.2065 and Aeromonas_caviae_FDAARGOS_72__.RAST.CDS.2065.
- ATP + FMN + H+ -> FAD + Diphosphate in the cytosol. FMN Adenylyltransferase (EC 2.7.7.2), encoded by Aeromonas_caviae_FDAARGOS_72__.RAST.CDS.2065 and Aeromonas_caviae_FDAARGOS_72__.RAST.CDS.2065.
- 4 Fe2+ + 4 H+ + O2 -> 4 Fe3+ + 2 H2O in the cytosol. Ferroxidase (EC 1.16.3.1), encoded by Aeromonas_caviae_FDAARGOS_72__.RAST.CDS.1690.
- GTP + 3 H2O -> 2,5-Diamino-6-hydroxy-4-(5-phosphoribosylamino)-pyrimidine + Formate + 2 H+ + Diphosphate in the cytosol. GTP cyclohydrolase II (EC 3.5.4.25), encoded by Aeromonas_caviae_FDAARGOS_72__.RAST.CDS.835 or Aeromonas_caviae_FDAARGOS_72__.RAST.CDS.3643.
- 2,5-Diamino-6-hydroxy-4-(5-phosphoribosylamino)-pyrimidine + H2O + H+ -> 5-Amino-6-(5-phosphoribosylamino)uracil + Ammonium in the cytosol. diaminohydroxyphosphoribosylaminopyrimidine deaminase (EC 3.5.4.26), encoded by Aeromonas_caviae_FDAARGOS_72__.RAST.CDS.3641 and Aeromonas_caviae_FDAARGOS_72__.RAST.CDS.3641.
- 5-Amino-6-(5-phosphoribosylamino)uracil + H+ + NADPH -> 5-Amino-6-(5-phosphoribitylamino)uracil + NADP+ in the cytosol. 5-amino-6-(5-phosphoribosylamino)uracil reductase (EC 1.1.1.193), encoded by Aeromonas_caviae_FDAARGOS_72__.RAST.CDS.3641.
- 5-Amino-6-(5-phosphoribitylamino)uracil + H2O -> 4-(1-D-Ribitylamino)-5-aminouracil + phosphate in the cytosol. pyrimidine phosphatase (EC 3.1.3.-), no gene assigned.
- ATP + GTP -> AMP + Guanosine 3-diphosphate 5-triphosphate + H+ in the cytosol. GTP diphosphokinase (EC 2.7.6.5), encoded by Aeromonas_caviae_FDAARGOS_72__.RAST.CDS.3343 or Aeromonas_caviae_FDAARGOS_72__.RAST.CDS.2617.
- H2O + NMN -> phosphate + N-Ribosylnicotinamide in the cytosol. 5-Nucleotidase (dTMP) (EC 3.1.3.35, 3.1.3.5, 3.1.3.89), encoded by Aeromonas_caviae_FDAARGOS_72__.RAST.CDS.300 or Aeromonas_caviae_FDAARGOS_72__.RAST.CDS.1765.

Subsystem: Vitamin B2 metabolism